Malonyl-CoA biosynthesis in Rhynchophorus ferrugineus

Class: Lipid metabolism. Proteins placed by automatic annotation (unreviewed entries).

Sub-pathway: malonyl-CoA from acetyl-CoA
Step 1 of 1: biotin carboxylase (EC 6.3.4.14); acetyl-CoA carboxylase (EC 6.4.1.2). Genes: GWI33_001223 (A0A834IQF5)
  N(6)-biotinyl-L-lysyl-[protein] + hydrogencarbonate + ATP = N(6)-carboxybiotinyl-L-lysyl-[protein] + ADP + phosphate + H(+) [RHEA:13501]
  hydrogencarbonate + acetyl-CoA + ATP = malonyl-CoA + ADP + phosphate + H(+) [RHEA:11308]
